Organism: Nostoc punctiforme PCC 73102. Proteins placed by automatic annotation (unreviewed entries).

Other members. Genes: Npun_F5971 (B2ITX4)

Pathway: glycosylphosphatidylinositol-anchor biosynthesis (glycolipid biosynthesis) in Nostoc punctiforme PCC 73102.
